Organism: Microvirga aerophila. Proteins placed by automatic annotation (unreviewed entries).

Sub-pathway: L-ornithine and urea from L-arginine
Step 1 of 1: arginase (EC 3.5.3.1). Genes: MAE02_20810 (A0A512BR51)
  L-arginine + H2O = urea + L-ornithine [RHEA:20569]

Pathway: urea cycle (nitrogen metabolism) in Microvirga aerophila.
